phaeogem Pleurocladia lacustris: UDP-N-acetyl-D-galactosamine biosynthesis III
Organism: Pleurocladia lacustris
3 reactions and 8 genes.

1. beta-D-Glucose 6-phosphate ketol-isomerase
   α-D-glucose 6-phosphate <-> β-D-fructofuranose 6-phosphate  (cytosol)
   Genes: (P_lacustris_contig122_1643_1) or (P_lacustris_contig143_2991_1) or (P_lacustris_contig1510_3441_1)

2. D-fructose-6-phosphate amidotransferase
   β-D-fructofuranose 6-phosphate + L-glutamine <-> D-glucosamine 6-phosphate + L-glutamate  (cytosol)
   Genes: (P_lacustris_contig488_11159_1) or (P_lacustris_contig630_12864_1) or (P_lacustris_contig37_9562_1) or (P_lacustris_contig37_9562_1 and P_lacustris_contig630_12864_1)

3. RXN-13760
   UTP + N-acetyl-α-D-galactosamine 1-phosphate + H+ -> diphosphate + UDP-N-acetyl-α-D-galactosamine  (cytosol)
   Genes: (P_lacustris_contig23_6856_1) or (P_lacustris_contig170_4427_1)